Tartrate degradation in Labrys okinawensis

Class: Carbohydrate acid metabolism. Proteins placed by automatic annotation (unreviewed entries).

Sub-pathway: 2-hydroxy-3-oxosuccinate from L-tartrate
Step 1 of 1: tartrate dehydrogenase (EC 1.1.1.93); D-malate dehydrogenase (decarboxylating) (EC 1.1.1.83); tartrate decarboxylase (EC 4.1.1.73). Genes: C5L14_02745 (A0A2S9QJJ6)
  tartrate + NAD(+) = 2-hydroxy-3-oxosuccinate + NADH + H(+) [RHEA:18853]
  (2R,3S)-tartrate + NAD(+) = 2-hydroxy-3-oxosuccinate + NADH + H(+) [RHEA:16457]
  (R)-malate + NAD(+) = pyruvate + CO2 + NADH [RHEA:18365]
  (2R,3R)-tartrate + H(+) = (R)-glycerate + CO2 [RHEA:13317]
  (2R,3R)-tartrate + NAD(+) = 2-hydroxy-3-oxosuccinate + NADH + H(+) [RHEA:15209]
